# Ribosome - Halotia branconii
KEGG pathway hbq03010
Organism: Halotia branconii (Prokaryotes > Bacteria > Cyanobacteriota > Halotia)
The steps and any description are KEGG's general ones. This genome's genes are matched to them by orthology.
Class: Genetic Information Processing > Translation

[Genes]
  QI031_05615: 16S ribosomal RNA [K01977]
  QI031_14000: 16S ribosomal RNA [K01977]
  QI031_21740: 16S ribosomal RNA [K01977]
  QI031_05630: 23S ribosomal RNA [K01980]
  QI031_13985: 23S ribosomal RNA [K01980]
  QI031_21755: 23S ribosomal RNA [K01980]
  rrf (QI031_05635): 5S ribosomal RNA [K01985]
  rrf (QI031_13980): 5S ribosomal RNA [K01985]
  rrf (QI031_21760): 5S ribosomal RNA [K01985]
  QI031_03905: S1 RNA-binding domain-containing protein [K02945]
  QI031_07925: S1 RNA-binding domain-containing protein [K02945]
  rpsB (QI031_16485): 30S ribosomal protein S2 [K02967]
  rpsC (QI031_24590): 30S ribosomal protein S3 [K02982]
  rpsD (QI031_05170): 30S ribosomal protein S4 [K02986]
  rpsE (QI031_24640): 30S ribosomal protein S5 [K02988]
  rpsF (QI031_26980): 30S ribosomal protein S6 [K02990]
  rpsG (QI031_02645): 30S ribosomal protein S7 [K02992]
  rpsH (QI031_24625): 30S ribosomal protein S8 [K02994]
  rpsI (QI031_24700): 30S ribosomal protein S9 [K02996]
  rpsJ (QI031_02630): 30S ribosomal protein S10 [K02946]
  rpsK (QI031_24675): 30S ribosomal protein S11 [K02948]
  rpsL (QI031_02650): 30S ribosomal protein S12 [K02950]
  rpsM (QI031_24670): 30S ribosomal protein S13 [K02952]
  rpsN (QI031_03460): 30S ribosomal protein S14 [K02954]
  rpsO (QI031_24885): 30S ribosomal protein S15 [K02956]
  rpsP (QI031_18895): 30S ribosomal protein S16 [K02959]
  rpsQ (QI031_24605): 30S ribosomal protein S17 [K02961]
  rpsR (QI031_00735): 30S ribosomal protein S18 [K02963]
  rpsS (QI031_24580): 30S ribosomal protein S19 [K02965]
  rpsT (QI031_10775): 30S ribosomal protein S20 [K02968]
  rpsU (QI031_23375): 30S ribosomal protein S21 [K02970]
  rpsU (QI031_23425): 30S ribosomal protein S21 [K02970]
  QI031_02525: 30S ribosomal protein PSRP-3 [K19032]
  rplA (QI031_25505): 50S ribosomal protein L1 [K02863]
  rplB (QI031_24575): 50S ribosomal protein L2 [K02886]
  rplC (QI031_24560): 50S ribosomal protein L3 [K02906]
  rplD (QI031_24565): 50S ribosomal protein L4 [K02926]
  rplE (QI031_24620): 50S ribosomal protein L5 [K02931]
  rplF (QI031_24630): 50S ribosomal protein L6 [K02933]
  rplI (QI031_13035): 50S ribosomal protein L9 [K02939]
  rplJ (QI031_25500): 50S ribosomal protein L10 [K02864]
  rplK (QI031_25510): 50S ribosomal protein L11 [K02867]
  rplL (QI031_25495): 50S ribosomal protein L7/L12 [K02935]
  rplM (QI031_24695): 50S ribosomal protein L13 [K02871]
  rplN (QI031_24610): 50S ribosomal protein L14 [K02874]
  rplO (QI031_24645): 50S ribosomal protein L15 [K02876]
  rplP (QI031_24595): 50S ribosomal protein L16 [K02878]
  rplQ (QI031_24685): 50S ribosomal protein L17 [K02879]
  rplR (QI031_24635): 50S ribosomal protein L18 [K02881]
  rplS (QI031_25530): 50S ribosomal protein L19 [K02884]
  rplT (QI031_18240): 50S ribosomal protein L20 [K02887]
  rplU (QI031_10510): 50S ribosomal protein L21 [K02888]
  rplV (QI031_24585): 50S ribosomal protein L22 [K02890]
  QI031_24570: 50S ribosomal protein L23 [K02892]
  rplX (QI031_24615): 50S ribosomal protein L24 [K02895]
  QI031_01235: 50S ribosomal protein L25/general stress protein Ctc [K02897]
  rpmA (QI031_10505): 50S ribosomal protein L27 [K02899]
  rpmB (QI031_09860): 50S ribosomal protein L28 [K02902]
  rpmC (QI031_24600): 50S ribosomal protein L29 [K02904]
  rpmE (QI031_24705): 50S ribosomal protein L31 [K02909]
  rpmF (QI031_27330): 50S ribosomal protein L32 [K02911]
  rpmG (QI031_00730): 50S ribosomal protein L33 [K02913]
  rpmH (QI031_19610): 50S ribosomal protein L34 [K02914]
  rpmI (QI031_18245): 50S ribosomal protein L35 [K02916]
  rpmJ (QI031_24665): 50S ribosomal protein L36 [K02919]
